Organism: Sulfurimicrobium lacus skT11, genome GCF_011764585.1 (Betaproteobacteria); 3 of 6 orthologous groups of one pathway present.

- PpsA, Phosphoenolpyruvate synthase/pyruvate phosphate dikinase (COG0574; EC 2.7.9.1;EC 2.7.9.2): SKTS_RS04205 (WP_173060785.1, 834 aa), SKTS_RS12525 (WP_173065452.1, 931 aa)
- Fbp, Fructose-1,6-bisphosphatase (COG0158; EC 3.1.3.11): SKTS_RS01270 (WP_173059196.1, 334 aa)
- SuhB, Archaeal fructose-1,6-bisphosphatase (COG0483; EC 3.1.3.11): SKTS_RS07965 (WP_173062898.1, 271 aa), SKTS_RS18195 (WP_173068497.1, 260 aa)
Not found in this genome: PckA (COG1866), PckG (COG1274), FbpC (COG3855)

Pathway or system: Gluconeogenesis.
